Target: Kif3b
Organism: Mus musculus (translated from human by orthology)
Identifier: Q61771
Protein name: Kinesin-like protein KIF3B

Regulation collected from pathway and interaction resources:
Map3k10 (Mitogen-activated protein kinase kinase kinase 10) acts on Kif3b [HPRD, PhosphoPoint; PMID 9427749]
Ar (Androgen receptor) regulates transcription of Kif3b [HTRIdb; PMID 20610535]
Foxp3 (Forkhead box protein P3) regulates transcription of Kif3b [HTRIdb; PMID 20554955]
Binding partners, no direction known: App [HINT, InnateDB; PMID 21244100, 21832049]; Kifap3 [HINT, HPRD, IntAct, SPIKE; PMID 16298999, 26496610, 33961781, 35271311, 9506951, 16713569]; Lmo4 [HPRD, SPIKE; PMID 15231748]